Organism: Panicum hallii
Source: MapMan bin assignment (PLAZA 5.0)

Genes assigned to this bin (3):
- Pahal.7G116700
- Pahal.8G157100
- Pahal.3G204500

MapMan bin: Vesicle trafficking > Golgi-ER retrograde trafficking > protein cargo receptor activities > K/HDEL-signature cargo receptor (ERD2)
Identifier: 22.2.2.4
Parent bin: Vesicle trafficking > Golgi-ER retrograde trafficking > protein cargo receptor activities
